One subsystem of EMBL GEMs Niabella aurantiaca DSM 17617, a genome-scale metabolic model of Niabella aurantiaca DSM 17617: 4 reactions and 3 genes.
The model file names no subsystems; reactions are grouped by the subsystem or pathway that their identifiers have in BiGG, VMH, KEGG or MetaCyc, so a group may be only a fragment of its pathway.

1. L-alanine dehydrogenase, EC 1.4.1.1
   L-Alanine + H2O + NAD+ => H+ + NADH + Ammonium + Pyruvate  (cytosol)
   Genes: WP_018630299.1

2. PUTA3, EC 1.2.1.88
   L-Glutamate 5-semialdehyde + H2O + NAD+ => L-Glutamate + 2 H+ + NADH  (cytosol)
   Genes: WP_018626703.1

3. Ornithine transacetylase, EC 2.3.1.35
   N2-Acetyl-L-ornithine + L-Glutamate <=> N-Acetyl-L-glutamate + Ornithine  (cytosol)
   Genes: WP_018625819.1

4. Phosphoserine:homoserine phosphotransferase
   L-Homoserine + O-Phospho-L-serine => O-Phospho-L-homoserine + L-Serine  (cytosol)

Genes: WP_018630299.1, WP_018625819.1, WP_018626703.1

Subsystem: Amino Acid Metabolism